Organism: Acinetobacter colistiniresistens. Proteins placed by automatic annotation (unreviewed entries).

Sub-pathway: L-cysteine from L-serine
Step 2 of 2: cysteine synthase (EC 2.5.1.47). Genes: F889_03733 (N9PEE6), F889_03383 (N9R1X6)
  O-acetyl-L-serine + hydrogen sulfide = L-cysteine + acetate [RHEA:14829]

Pathway: L-cysteine biosynthesis (amino-acid biosynthesis) in Acinetobacter colistiniresistens.
